A KEGG organism pathway
Organism: Reichenbachiella agarivorans (Prokaryotes > Bacteria > Bacteroidota > Reichenbachiella)
Derived from the reference map by orthology, which does not show that the pathway is active here.

Reactions:
  L-Tyrosine <=> 3-(4-Hydroxyphenyl)pyruvate. L-Tyrosine + 2-Oxoglutarate <=> 3-(4-Hydroxyphenyl)pyruvate + L-Glutamate (R00734, EC 2.6.1.1, 2.6.1.9). Catalysed by aspartate aminotransferase: N6H18_18285; histidinol-phosphate aminotransferase: hisC (N6H18_04410).

The pathway described above: Novobiocin biosynthesis - Reichenbachiella agarivorans
KEGG pathway rek00401
Class: Metabolism > Biosynthesis of other secondary metabolites
